Organism: Rhodamnia argentea. Proteins placed by automatic annotation (unreviewed entries).

Sub-pathway: L-methionine from S-methyl-5-thio-alpha-D-ribose 1-phosphate
Step 1 of 6: S-methyl-5-thioribose-1-phosphate isomerase (EC 5.3.1.23). Genes: LOC115741064 (A0A8B8P793)
  5-(methylsulfanyl)-alpha-D-ribose 1-phosphate = 5-(methylsulfanyl)-D-ribulose 1-phosphate [RHEA:19989]
Step 3 of 6: acireductone synthase (EC 3.1.3.77); methylthioribulose 1-phosphate dehydratase (EC 4.2.1.109). Genes: LOC115754743 (A0A8B8QRC8)
  5-methylsulfanyl-2,3-dioxopentyl phosphate + H2O = 1,2-dihydroxy-5-(methylsulfanyl)pent-1-en-3-one + phosphate [RHEA:21700]
  5-(methylsulfanyl)-D-ribulose 1-phosphate = 5-methylsulfanyl-2,3-dioxopentyl phosphate + H2O [RHEA:15549]
Step 5 of 6: acireductone dioxygenase (Ni(2+)-requiring) (EC 1.13.11.53); acireductone dioxygenase (Fe(2+)-requiring) (EC 1.13.11.54). Genes: LOC115750271 (A0A8B8QA16)
  1,2-dihydroxy-5-(methylsulfanyl)pent-1-en-3-one + O2 = 3-(methylsulfanyl)propanoate + CO + formate + 2 H(+) [RHEA:14161]
  1,2-dihydroxy-5-(methylsulfanyl)pent-1-en-3-one + O2 = 4-methylsulfanyl-2-oxobutanoate + formate + 2 H(+) [RHEA:24504]
Step 5 of 6: acireductone dioxygenase (Fe(2+)-requiring) (EC 1.13.11.54); acireductone dioxygenase (Ni(2+)-requiring) (EC 1.13.11.53). Genes: LOC115743117 (A0A8B8PFN7), LOC115743125 (A0A8B8PFP4), LOC115743132 (A0A8B8PFQ3)
  1,2-dihydroxy-5-(methylsulfanyl)pent-1-en-3-one + O2 = 4-methylsulfanyl-2-oxobutanoate + formate + 2 H(+) [RHEA:24504]
  1,2-dihydroxy-5-(methylsulfanyl)pent-1-en-3-one + O2 = 3-(methylsulfanyl)propanoate + CO + formate + 2 H(+) [RHEA:14161]

Pathway: L-methionine biosynthesis via salvage pathway (amino-acid biosynthesis) in Rhodamnia argentea.
